Organism: Campylorhamphus procurvoides. Proteins placed by automatic annotation (unreviewed entries).

Sub-pathway: AMP from 3',5'-cyclic AMP
Step 1 of 1: 3',5'-cyclic-AMP phosphodiesterase (EC 3.1.4.53). Genes: Pde4b_1 (CAMPRO_R06985, A0A851MCR1), Pde8b (CAMPRO_R06552, A0A851MRM0)
  3',5'-cyclic AMP + H2O = AMP + H(+) [RHEA:25277]

Pathway: 3',5'-cyclic AMP degradation (purine metabolism) in Campylorhamphus procurvoides.
